UDP-N-acetyl-alpha-D-glucosamine biosynthesis in Veillonella tobetsuensis

Class: Nucleotide-sugar biosynthesis. Proteins placed by automatic annotation (unreviewed entries).

Sub-pathway: UDP-N-acetyl-alpha-D-glucosamine from N-acetyl-alpha-D-glucosamine 1-phosphate
Step 1 of 1: UDP-N-acetylglucosamine diphosphorylase (EC 2.7.7.23); glucosamine-1-phosphate N-acetyltransferase (EC 2.3.1.157). Genes: glmU (PAGU1579_05310, A0A480B7Q2)
  N-acetyl-alpha-D-glucosamine 1-phosphate + UTP + H(+) = UDP-N-acetyl-alpha-D-glucosamine + diphosphate [RHEA:13509]
  alpha-D-glucosamine 1-phosphate + acetyl-CoA = N-acetyl-alpha-D-glucosamine 1-phosphate + CoA + H(+) [RHEA:13725]
